Phosphatidylinositol signaling pathway in Circaetus pectoralis

Class: Signal transduction. Proteins placed by automatic annotation (unreviewed entries).

Member. Genes: Inpp4b (CIRPEC_R14881, A0A7L4ABG0)
  1D-myo-inositol 3,4-bisphosphate + H2O = 1D-myo-inositol 3-phosphate + phosphate [RHEA:43388]
Member. Genes: Inpp4a (CIRPEC_R02976, A0A7L4ADF7)
  1D-myo-inositol 3,4-bisphosphate + H2O = 1D-myo-inositol 3-phosphate + phosphate [RHEA:43388]
  1D-myo-inositol 1,3,4-trisphosphate + H2O = 1D-myo-inositol 1,3-bisphosphate + phosphate [RHEA:43392]
